Protein translocation > nucleus > nucleocytoplasmic transport > nuclear pore complex (NPC) > nuclear basket > nucleoporin (NUP1/NUP136)
Beta vulgaris, MapMan bin assignment (PLAZA 5.0)

Identifier: 23.5.1.1.5.3
Parent bin: Protein translocation > nucleus > nucleocytoplasmic transport > nuclear pore complex (NPC) > nuclear basket

Genes assigned to this bin (1):
- EL10Ac8g19444
